Butanoate metabolism - Neomoorella humiferrea
KEGG pathway mhui00650
Organism: Neomoorella humiferrea (Prokaryotes > Bacteria > Clostridia > Neomoorella)
Derived from the reference map by orthology, which does not show that the pathway is active here.
Only part of this genome's gene assignments is listed here.
Class: Metabolism > Carbohydrate metabolism

## Reactions
Pyruvate => (S)-2-Acetolactate. (S)-2-Acetolactate + CO2 <=> 2 Pyruvate (R00226, EC 2.2.1.6). Catalysed by acetolactate synthase I/II/III large subunit: ilvB_1 (MHLNE_23090), ilvB_2 (MHLNE_23110); acetolactate synthase I/III small subunit: ilvH (MHLNE_23100).
Pyruvate => Acetyl-CoA. 2 Reduced ferredoxin + Acetyl-CoA + CO2 + 2 H+ <=> 2 Oxidized ferredoxin + Pyruvate + CoA (R01196, EC 1.2.7.1, 1.2.7.11). Catalysed by pyruvate ferredoxin oxidoreductase alpha subunit: porA_1 (MHLNE_19710), porA_2 (MHLNE_24000); pyruvate ferredoxin oxidoreductase gamma subunit: padE (MHLNE_19730); 2-oxoglutarate/2-oxoacid ferredoxin oxidoreductase subunit alpha: korA_1 (MHLNE_00350); 2-oxoglutarate/2-oxoacid ferredoxin oxidoreductase subunit beta: korB (MHLNE_00360); pyruvate-ferredoxin/flavodoxin oxidoreductase: MHLNE_00790.
